CTP biosynthesis via salvage pathway in Vibrio albus

Class: Pyrimidine metabolism. Proteins placed by automatic annotation (unreviewed entries).

Sub-pathway: CTP from cytidine
Step 1 of 3: uridine/cytidine kinase (EC 2.7.1.48). Genes: udk (DI392_01675, A0A2U3BE12)
  uridine + ATP = UMP + ADP + H(+) [RHEA:16825]
  cytidine + ATP = CMP + ADP + H(+) [RHEA:24674]
